Organism: Spirodela polyrhiza
Source: MapMan bin assignment (MapMan store resource 545)

Genes assigned to this bin (1):
- spipo7g0068100

MapMan bin: DNA damage response > DNA repair polymerase activities > DNA polymerase zeta heterodimer > processivity subunit REV7
Identifier: 14.2.6.2
Parent bin: DNA damage response > DNA repair polymerase activities > DNA polymerase zeta heterodimer
